Gene list: KEGG_TRANSLATION_INITIATION_FACTOR_3_SUBUNIT_B
Species: Populus trichocarpa
Database: PlantGSEA
Description: translation initiation factor 3 subunit B

Genes (1):
- Potri.018G015200
